TRAF3IP2: predicted functional interactions
Reactome functional interaction network. Organism: Homo sapiens.

TRAF3IP2 has a predicted functional interaction (classifier score) with CHUK (0.89), IKBKE (0.94), IL17RA (0.91), IL17RB (0.91), IL17RC (0.91), MAP3K7 (0.91), TBK1 (0.92), TRAF2 (0.91), TRAF3 (0.91), TRAF5 (0.94), TRAF6 (0.91).